# Pantothenate and CoA biosynthesis - Wallemia ichthyophaga
KEGG pathway wic00770
Organism: Wallemia ichthyophaga (Eukaryotes > Fungi > Basidiomycetes > Wallemiomycetes)
The steps and any description are KEGG's general ones. This genome's genes are matched to them by orthology.
Class: Metabolism > Metabolism of cofactors and vitamins

Pantothenate biosynthesis, valine/L-aspartate => pantothenate (module M00119, partly present)
1. L-Valine <=> 3-Methyl-2-oxobutanoic acid. L-Valine + 2-Oxoglutarate <=> 3-Methyl-2-oxobutanoic acid + L-Glutamate (R01214, EC 2.6.1.42). Catalysed by branched-chain amino acid aminotransferase: J056_000104.
2. 3-Methyl-2-oxobutanoic acid => 2-Dehydropantoate. Reaction R01226. No gene is listed for this step.
3. 2-Dehydropantoate <=> (R)-Pantoate. (R)-Pantoate + NADP+ <=> 2-Dehydropantoate + NADPH + H+ (R02472, EC 1.1.1.169). Catalysed by 2-dehydropantoate 2-reductase: J056_004104.
4. New starting compound: L-Aspartate => beta-Alanine. Reaction R00489. No gene is listed for this step.
5. (R)-Pantoate + beta-Alanine => Pantothenate. ATP + (R)-Pantoate + beta-Alanine <=> AMP + Diphosphate + Pantothenate (R02473, EC 6.3.2.1). Catalysed by pantoate--beta-alanine ligase: J056_000573.

Coenzyme A biosynthesis, pantothenate => CoA (module M00120, partly present)
1. Pantothenate => D-4'-Phosphopantothenate. ATP + Pantothenate <=> ADP + D-4'-Phosphopantothenate (R03018, EC 2.7.1.33). Catalysed by type II pantothenate kinase: J056_004773.
2. D-4'-Phosphopantothenate => (R)-4'-Phosphopantothenoyl-L-cysteine. Reaction R04230 or R04231. No gene is listed for this step.
3. (R)-4'-Phosphopantothenoyl-L-cysteine => Pantetheine 4'-phosphate. Reaction R03269. No gene is listed for this step.
4. Pantetheine 4'-phosphate <=> Dephospho-CoA. ATP + Pantetheine 4'-phosphate <=> Diphosphate + Dephospho-CoA (R03035, EC 2.7.7.3). Catalysed by pantetheine-phosphate adenylyltransferase: J056_000284.
5. Dephospho-CoA => CoA. ATP + Dephospho-CoA <=> ADP + CoA (R00130, EC 2.7.1.24). Catalysed by dephospho-CoA kinase: J056_002971.

Further reactions
* 3-Aminopropanal => beta-Alanine. 3-Aminopropanal + NAD+ + H2O <=> beta-Alanine + NADH + H+ (R00904, EC 1.2.1.3). Catalysed by aldehyde dehydrogenase (NAD+): J056_000206, J056_000253, J056_001597.
* CoA + Apo-[acyl-carrier protein] => Acyl-carrier protein + Adenosine 3',5'-bisphosphate. CoA + Apo-[acyl-carrier protein] <=> Adenosine 3',5'-bisphosphate + Acyl-carrier protein (R01625, EC 2.7.8.-). Catalysed by 4'-phosphopantetheinyl transferase: J056_001796.
* Pyruvate => (S)-2-Acetolactate. (S)-2-Acetolactate + CO2 <=> 2 Pyruvate (R00226, EC 2.2.1.6). Catalysed by acetolactate synthase I/II/III large subunit: J056_000137; acetolactate synthase I/III small subunit: J056_001986.
* (S)-2-Acetolactate => (R)-2,3-Dihydroxy-3-methylbutanoate. (R)-2,3-Dihydroxy-3-methylbutanoate + NADP+ <=> (S)-2-Acetolactate + NADPH + H+ (R04439, EC 1.1.1.86). Catalysed by ketol-acid reductoisomerase: J056_002061.
* (R)-2,3-Dihydroxy-3-methylbutanoate => 3-Methyl-2-oxobutanoic acid. (R)-2,3-Dihydroxy-3-methylbutanoate <=> 3-Methyl-2-oxobutanoic acid + H2O (R04441, EC 4.2.1.9). Catalysed by dihydroxy-acid dehydratase: J056_001887, J056_000156.
* Pantetheine => Pantetheine 4'-phosphate. ATP + Pantetheine <=> ADP + Pantetheine 4'-phosphate (R02971, EC 2.7.1.33). Catalysed by type II pantothenate kinase: J056_004773.
* N-((R)-Pantothenoyl)-L-cysteine => (R)-4'-Phosphopantothenoyl-L-cysteine. ATP + N-((R)-Pantothenoyl)-L-cysteine <=> ADP + (R)-4'-Phosphopantothenoyl-L-cysteine (R04391, EC 2.7.1.33). Catalysed by type II pantothenate kinase: J056_004773.

Modules complete in this genome
* Valine/isoleucine biosynthesis, pyruvate => valine / 2-oxobutanoate => isoleucine (M00019)
